A KEGG organism pathway
Organism: Dysosmobacter welbionis (Prokaryotes > Bacteria > Clostridia > Dysosmobacter)
The steps and any description are KEGG's general ones. This genome's genes are matched to them by orthology.

Reactions
[Dihydrolipoyllysine-residue acetyltransferase] S-acetyldihydrolipoyllysine => Acetyl-CoA + Enzyme N6-(dihydrolipoyl)lysine. Acetyl-CoA + Enzyme N6-(dihydrolipoyl)lysine <=> CoA + [Dihydrolipoyllysine-residue acetyltransferase] S-acetyldihydrolipoyllysine (R02569, EC 2.3.1.12). Catalysed by pyruvate dehydrogenase E2 component (dihydrolipoyllysine-residue acetyltransferase): EIO64_00830, EIO64_11525, EIO64_13275.
Enzyme N6-(dihydrolipoyl)lysine <=> Enzyme N6-(lipoyl)lysine. Enzyme N6-(dihydrolipoyl)lysine + NAD+ <=> Enzyme N6-(lipoyl)lysine + NADH + H+ (R07618, EC 1.8.1.4). Catalysed by dihydrolipoyl dehydrogenase: lpdA (EIO64_00835), lpdA (EIO64_11530), lpdA (EIO64_13280).
Dihydrolipoylprotein <=> Lipoylprotein. Dihydrolipoylprotein + NAD+ <=> Lipoylprotein + NADH + H+ (R03815, EC 1.8.1.4). Catalysed by dihydrolipoyl dehydrogenase: lpdA.
Links Thiamin diphosphate + 3-Methyl-2-oxobutanoic acid and 2-Methyl-1-hydroxypropyl-ThPP. 3-Methyl-2-oxobutanoic acid + Thiamin diphosphate <=> 2-Methyl-1-hydroxypropyl-ThPP + CO2 (R07599, EC 1.2.4.4). Catalysed by 2-oxoisovalerate dehydrogenase E1 component: EIO64_00840.
Links 2-Methyl-1-hydroxypropyl-ThPP + Enzyme N6-(lipoyl)lysine and Thiamin diphosphate + [Dihydrolipoyllysine-residue (2-methylpropanoyl)transferase] S-(2-methylpropanoyl)dihydrolipoyllysine. 2-Methyl-1-hydroxypropyl-ThPP + Enzyme N6-(lipoyl)lysine <=> [Dihydrolipoyllysine-residue (2-methylpropanoyl)transferase] S-(2-methylpropanoyl)dihydrolipoyllysine + Thiamin diphosphate (R07600, EC 1.2.4.4). Catalysed by 2-oxoisovalerate dehydrogenase E1 component: EIO64_00840.
Links Thiamin diphosphate + 4-Methyl-2-oxopentanoate and 3-Methyl-1-hydroxybutyl-ThPP. 4-Methyl-2-oxopentanoate + Thiamin diphosphate <=> 3-Methyl-1-hydroxybutyl-ThPP + CO2 (R07601, EC 1.2.4.4). Catalysed by 2-oxoisovalerate dehydrogenase E1 component: EIO64_00840.
Links 3-Methyl-1-hydroxybutyl-ThPP + Enzyme N6-(lipoyl)lysine and Thiamin diphosphate + [Dihydrolipoyllysine-residue (2-methylpropanoyl)transferase] S-(3-methylbutanoyl)dihydrolipoyllysine. 3-Methyl-1-hydroxybutyl-ThPP + Enzyme N6-(lipoyl)lysine <=> [Dihydrolipoyllysine-residue (2-methylpropanoyl)transferase] S-(3-methylbutanoyl)dihydrolipoyllysine + Thiamin diphosphate (R07602, EC 1.2.4.4). Catalysed by 2-oxoisovalerate dehydrogenase E1 component: EIO64_00840.
Links Thiamin diphosphate + (S)-3-Methyl-2-oxopentanoic acid and 2-Methyl-1-hydroxybutyl-ThPP. (S)-3-Methyl-2-oxopentanoic acid + Thiamin diphosphate <=> 2-Methyl-1-hydroxybutyl-ThPP + CO2 (R07603, EC 1.2.4.4). Catalysed by 2-oxoisovalerate dehydrogenase E1 component: EIO64_00840.
Links 2-Methyl-1-hydroxybutyl-ThPP + Enzyme N6-(lipoyl)lysine and Thiamin diphosphate + [Dihydrolipoyllysine-residue (2-methylpropanoyl)transferase] S-(2-methylbutanoyl)dihydrolipoyllysine. 2-Methyl-1-hydroxybutyl-ThPP + Enzyme N6-(lipoyl)lysine <=> [Dihydrolipoyllysine-residue (2-methylpropanoyl)transferase] S-(2-methylbutanoyl)dihydrolipoyllysine + Thiamin diphosphate (R07604, EC 1.2.4.4). Catalysed by 2-oxoisovalerate dehydrogenase E1 component: EIO64_00840.

Name of this pathway: Lipoic acid metabolism - Dysosmobacter welbionis
KEGG pathway obj00785
Class: Metabolism > Metabolism of cofactors and vitamins

Modules complete in this genome
Pyruvate oxidation, pyruvate => acetyl-CoA (M00307)
